# Protein homeostasis > ubiquitin-proteasome system > membrane-associated protein degradation > CDC48-NPL4-UFD1 chaperone complex > component NPL4

Organism: Arabidopsis thaliana
Source: MapMan bin assignment (PLAZA 5.0)

Genes assigned to this bin (2):
- AT2G47970 (Nuclear pore localization protein NPL4)
- NPL41 (NPL4-like protein 1)

Identifier: 19.2.4.1.3
Parent bin: Protein homeostasis > ubiquitin-proteasome system > membrane-associated protein degradation > CDC48-NPL4-UFD1 chaperone complex
